A KEGG organism pathway
Organism: Saprospira grandis (Prokaryotes > Bacteria > Bacteroidota > Saprospira)
Derived from the reference map by orthology, which does not show that the pathway is active here.

Reaction sequence 1
(1) Propanoyl-CoA => (S)-Methylmalonyl-CoA. ATP + Propanoyl-CoA + HCO3- <=> ADP + Orthophosphate + (S)-Methylmalonyl-CoA (R01859, EC 6.4.1.3). Catalysed by propionyl-CoA carboxylase beta subunit: pccB (SGRA_0312).
(2) (S)-Methylmalonyl-CoA <=> (R)-Methylmalonyl-CoA. (R)-Methylmalonyl-CoA <=> (S)-Methylmalonyl-CoA (R02765, EC 5.1.99.1). Catalysed by methylmalonyl-CoA/ethylmalonyl-CoA epimerase: gloA (SGRA_0556).
(3) (R)-Methylmalonyl-CoA <=> Succinyl-CoA (R00833, EC 5.4.99.2). Catalysed by methylmalonyl-CoA mutase: SGRA_1806, SGRA_2576.

Further reactions
- Propenoyl-CoA <=> 3-Hydroxypropionyl-CoA. 3-Hydroxypropionyl-CoA <=> Propenoyl-CoA + H2O (R03045, EC 4.2.1.17). Catalysed by 3-hydroxyacyl-CoA dehydrogenase / enoyl-CoA hydratase / 3-hydroxybutyryl-CoA epimerase: fadJ (SGRA_2517).
- (Z)-But-2-ene-1,2,3-tricarboxylate <=> (2S,3R)-3-Hydroxybutane-1,2,3-tricarboxylate. (2S,3R)-3-Hydroxybutane-1,2,3-tricarboxylate <=> (Z)-But-2-ene-1,2,3-tricarboxylate + H2O (R04425, EC 4.2.1.99). Catalysed by aconitate hydratase A / 2-methylisocitrate dehydratase: acnA (SGRA_3666).
- Propanoyl-CoA <=> Propionyladenylate. Propionyladenylate + CoA <=> AMP + Propanoyl-CoA (R00926, EC 6.2.1.1, 6.2.1.17). Catalysed by acetyl-CoA synthetase: acs (SGRA_3448); propionyl-CoA synthetase: prpE (SGRA_0656).
- Propionyladenylate <=> Propanoate. ATP + Propanoate <=> Diphosphate + Propionyladenylate (R01354, EC 6.2.1.1, 6.2.1.17). Catalysed by acetyl-CoA synthetase: acs; propionyl-CoA synthetase: prpE.
- Thiamin diphosphate + 2-Oxobutanoate => 2-(alpha-Hydroxypropyl)thiamine diphosphate. 2-Oxobutanoate + Thiamin diphosphate <=> 2-(alpha-Hydroxypropyl)thiamine diphosphate + CO2 (R10996, EC 1.2.4.4). Catalysed by 2-oxoisovalerate dehydrogenase E1 component: SGRA_1936, SGRA_p0032.
- 2-(alpha-Hydroxypropyl)thiamine diphosphate + Enzyme N6-(lipoyl)lysine <=> Enzyme N6-(S-propyldihydrolipoyl)lysine + Thiamin diphosphate (R10997, EC 1.2.4.4). Catalysed by 2-oxoisovalerate dehydrogenase E1 component: SGRA_1936, SGRA_p0032.
- Enzyme N6-(dihydrolipoyl)lysine => Enzyme N6-(lipoyl)lysine. Enzyme N6-(dihydrolipoyl)lysine + NAD+ <=> Enzyme N6-(lipoyl)lysine + NADH + H+ (R07618, EC 1.8.1.4). Catalysed by dihydrolipoyl dehydrogenase: lpd (SGRA_0741), lpd (SGRA_4094).
- Acetyl-CoA => Malonyl-CoA. ATP + Acetyl-CoA + HCO3- <=> ADP + Orthophosphate + Malonyl-CoA (R00742, EC 6.4.1.2). Catalysed by acetyl-CoA carboxylase, biotin carboxylase subunit: accC (SGRA_2635); acetyl-CoA carboxylase carboxyl transferase subunit alpha: accA (SGRA_3364); acetyl-CoA carboxylase carboxyl transferase subunit beta: accD (SGRA_0648); acetyl-CoA carboxylase biotin carboxyl carrier protein: accB (SGRA_2634).
- Succinate <=> Succinyl-CoA. ATP + Succinate + CoA <=> ADP + Orthophosphate + Succinyl-CoA (R00405, EC 6.2.1.5). Catalysed by succinyl-CoA synthetase alpha subunit: sucD (SGRA_2007); succinyl-CoA synthetase beta subunit: sucC (SGRA_3687).

The pathway described above: Propanoate metabolism - Saprospira grandis
KEGG pathway sgn00640
Class: Metabolism > Carbohydrate metabolism
